Organism: Malurus cyaneus samueli. Proteins placed by automatic annotation (unreviewed entries).

Member: tetrahydrofolate synthase (EC 6.3.2.17). Genes: ENSMCSG00000002943.1 (A0A8C5TAM4)
  (6S)-5,6,7,8-tetrahydrofolyl-(gamma-L-Glu)(n) + L-glutamate + ATP = (6S)-5,6,7,8-tetrahydrofolyl-(gamma-L-Glu)(n+1) + ADP + phosphate + H(+) [RHEA:10580]

Pathway: tetrahydrofolylpolyglutamate biosynthesis (cofactor biosynthesis) in Malurus cyaneus samueli.
